Phytohormone action > abscisic acid > biosynthesis > xanthoxin oxidase (ABA2)
Malus domestica, MapMan bin assignment (PLAZA 5.0)

Identifier: 11.1.1.5
Parent bin: Phytohormone action > abscisic acid > biosynthesis

Genes assigned to this bin (3):
- MD02G1293600
- MD07G1033100
- MD07G1033200
